# Lipid metabolism > fatty acid biosynthesis > mitochondrial fatty acid synthase (mtFAS) system > malonyl-CoA synthetase (mtMCS)

Organism: Brassica napus
Source: MapMan bin assignment (PLAZA 5.0)

Genes assigned to this bin (4):
- A05p33330
- C05p50330
- C01p48140
- A01p37930

Identifier: 5.1.5.3
Parent bin: Lipid metabolism > fatty acid biosynthesis > mitochondrial fatty acid synthase (mtFAS) system
